Organism: Setaria italica
Source: MapMan bin assignment (PLAZA 5.0)

Genes assigned to this bin (1):
- Seita.J005400

MapMan bin: Protein translocation > chloroplast > inner envelope TIC translocation system > redox regulon complex > component Tic62
Identifier: 23.1.3.5.3
Parent bin: Protein translocation > chloroplast > inner envelope TIC translocation system > redox regulon complex
